One subsystem of AGORA2 Butyrivibrio proteoclasticus B316, a genome-scale metabolic model of Butyrivibrio proteoclasticus B316, version 2.01: 6 reactions and 19 genes.

1. Galactitol-1-phosphate dehydrogenase, EC 1.1.1.251
   Galactitol 1-phosphate + NAD+ ⇌ H+ + NADH + D-Tagatose 6-phosphate  (cytosol)
   Genes: BPR_RS12755

2. b-galactosidase, EC 3.2.1.23
   H2O + Lactose → D-Galactose + D-glucose  (cytosol)
   Genes: BPR_RS10170 or BPR_RS16105 or BPR_RS08570 or BPR_RS08630 or BPR_RS03510 or BPR_RS03555 or BPR_RS01045 or BPR_RS08560 or BPR_RS01470 or BPR_RS00920

3. Galactokinase, EC 2.7.1.6
   ATP + D-Galactose → ADP + D-galactopyranose 1-phosphate + H+  (cytosol)
   Genes: BPR_RS12205 or BPR_RS14420

4. Galactose-1-Phosphate Uridylyltransferase, EC 2.7.7.10, 2.7.7.64
   D-galactopyranose 1-phosphate + H+ + UTP ⇌ Diphosphate + UDP-D-galactose(2-)  (cytosol)
   Genes: BPR_RS14415

5. UDPglucose 4-Epimerase, EC 5.1.3.2
   UDPglucose ⇌ UDP-D-galactose(2-)  (cytosol)
   Genes: BPR_RS12885 or BPR_RS01010 or BPR_RS00805 or BPR_RS02050 or BPR_RS11680

6. UDPglucose-Hexose-1-Phosphate Uridylyltransferase, EC 2.7.7.12
   D-galactopyranose 1-phosphate + UDPglucose ⇌ D-Glucose 1-phosphate + UDP-D-galactose(2-)  (cytosol)

Subsystem: Galactose metabolism